Protein lipoylation via endogenous pathway in Kaistella jeonii

Class: Protein modification. Proteins placed by automatic annotation (unreviewed entries).

Sub-pathway: protein N(6)-(lipoyl)lysine from octanoyl-[acyl-carrier-protein]
Step 1 of 2: lipoyl(octanoyl) transferase (EC 2.3.1.181). Genes: lipB (OA86_09945, A0A0C1F6C6)
  octanoyl-[ACP] + L-lysyl-[protein] = N(6)-octanoyl-L-lysyl-[protein] + holo-[ACP] + H(+) [RHEA:17665]
Step 2 of 2: lipoyl synthase (EC 2.8.1.8). Genes: lipA (OA86_08005, A0A0C1CXA3)
  [[Fe-S] cluster scaffold protein carrying a second [4Fe-4S](2+) cluster] + N(6)-octanoyl-L-lysyl-[protein] + 2 oxidized [2Fe-2S]-[ferredoxin] + 2 S-adenosyl-L-methionine + 4 H(+) = [[Fe-S] cluster scaffold protein] + N(6)-[(R)-dihydrolipoyl]-L-lysyl-[protein] + 4 Fe(3+) + 2 hydrogen sulfide + 2 5'-deoxyadenosine + 2 L-methionine + 2 reduced [2Fe-2S]-[ferredoxin] [RHEA:16585]
